A KEGG organism pathway
Organism: Xenopus tropicalis (tropical clawed frog) (Eukaryotes > Animals > Amphibians > Anura)
Derived from the reference map by orthology, which does not show that the pathway is active here.

[Reactions]
- UDP-alpha-D-galactose + Procollagen 5-hydroxy-L-lysine <=> UDP + 5-(D-Galactosyloxy)-L-lysine-procollagen (R03380, EC 2.4.1.50). Catalysed by collagen beta-1,O-galactosyltransferase: cercam (100488028), colgalt1 (100488616), colgalt2 (100495682); lysyl hydroxylase/galactosyltransferase/glucosyltransferase: plod3 (734090).
- UDP-glucose + 5-(D-Galactosyloxy)-L-lysine-procollagen <=> UDP + 1,2-D-Glucosyl-5-D-(galactosyloxy)-L-lysine-procollagen (R04491, EC 2.4.1.66). Catalysed by lysyl hydroxylase/galactosyltransferase/glucosyltransferase: plod3.
- UDP-N-acetyl-D-galactosamine + [Protein]-L-serine <=> UDP + Tn antigen (R05907, EC 2.4.1.41). Catalysed by polypeptide N-acetylgalactosaminyltransferase: galnt12 (100485011), galnt6.2 (100486937), galntl6 (100487935), galnt2 (100488284), galnt3 (100488466), galnt18 (100488804), galnt15 (100489899), galnt9 (100490061), galnt6 (100497888), galnt17 (100497898), galnt6.3 (100498043), galnt5 (101733275), galnt7 (407859), galnt11 (448751), galnt13 (550031), galnt1 (594943), galnt16 (733908), galnt14 (779822), galnt10 (779898), galnt4 (780162).
- UDP-D-galactose + Tn antigen <=> UDP + Thomsen-Friedenreich antigen (R05908, EC 2.4.1.122). Catalysed by glycoprotein-N-acetylgalactosamine 3-beta-galactosyltransferase: 100485879, 100486030, 100486174, 100486323, c1galt1 (100487794), XB5871033 (100496837); C1GALT1-specific chaperone 1: c1galt1c1 (448225).
- Dolichyl phosphate D-mannose + [Protein]-L-serine <=> Dolichyl phosphate + G13027 (R07620, EC 2.4.1.109). Catalysed by dolichyl-phosphate-mannose-protein mannosyltransferase: pomt2 (100490100), pomt1 (448433).
- UDP-D-xylose + G13051 <=> UDP + G03532 (R09290, EC 2.4.2.42). Catalysed by UDP-D-xylose:beta-D-glucoside alpha-1,3-D-xylosyltransferase: gxylt1 (100127708), gxylt2 (100486141).
- GDP-L-fucose + [Protein]-L-serine <=> GDP + G13052 (R09295, EC 2.4.1.221). Catalysed by peptide-O-fucosyltransferase: pofut1 (496411), pofut2 (779585).
- UDP-N-acetyl-D-glucosamine + G13052 <=> UDP + G13053 (R09296, EC 2.4.1.222). Catalysed by fringe: rfng (100486895), lfng (549805).
- CMP-N-acetylneuraminate + G13054 <=> CMP + G05914 (R09297, EC 2.4.3.6). Catalysed by N-acetyllactosaminide alpha-2,3-sialyltransferase (sialyltransferase 6): st3gal3 (402789).
- CMP-N-acetylneuraminate + G13054 <=> CMP + G10982 (R09298, EC 2.4.3.1). Catalysed by beta-galactoside alpha-2,6-sialyltransferase (sialyltransferase 1): st6gal1 (100491268); beta-galactoside alpha-2,6-sialyltransferase (sialyltransferase 2): st6gal2 (407846).
- UDP-D-galactose + G13053 <=> UDP + G13054 (R09299, EC 2.4.1.-). Catalysed by beta-1,4-galactosyltransferase 1: b4galt1 (100145518), b4galt1l (100485024), b4galt1.2 (549418); beta-1,4-galactosyltransferase 2: b4galt2 (100492356); beta-1,4-galactosyltransferase 3: b4galt3 (100486704), 116406683, b4galt3l1 (448369), b4galt3l2 (733985).
- UDP-N-acetyl-D-glucosamine + [Protein]-L-serine <=> UDP + G12573 (R09304, EC 2.4.1.255). Catalysed by protein O-GlcNAc transferase: ogt (553157); EGF domain-specific O-GlcNAc transferase: eogt (780148).
- UDP-D-glucose + [Protein]-L-serine <=> UDP + G13051 (R09315, EC 2.4.1.376). Catalysed by EGF-domain serine glucosyl/xylosyltransferase: poglut1 (493476).
- UDP-D-glucose + G13052 <=> UDP + G10981 (R09316, EC 2.4.1.-). Catalysed by UDP-glucose:O-linked fucose beta-1,3-glucosyltransferase: b3glct (780006).
- UDP-D-xylose + G03532 <=> UDP + G10913 (R12637, EC 2.4.2.62). Catalysed by xylosyl alpha-1,3-xylosyltransferase: xxylt1 (100495920).

[Other genes on the map]
- pofut3 (444886): alpha-(1,3)-fucosyltransferase 10 [K09669; EC 2.4.1.221]
- pofut4 (444888): peptide-O-fucosyltransferase [K11257; EC 2.4.1.221]

The pathway described above: Other types of O-glycan biosynthesis - Xenopus tropicalis (tropical clawed frog)
KEGG pathway xtr00514
Class: Metabolism > Glycan biosynthesis and metabolism

O-linked glycosylation is the attachment of monosaccharides to the hydroxyl groups of amino acids, mostly serine and threonine, and is found in eukaryotes, archaea and bacteria. O-glycans exhibit diverse types of modifications where the innermost monosaccharide is N-acetylgalactosamine (map00512), mannose in mammals (map00515), and others (this map) including N-acetylglucosamine, fucose, glucose, galactose, mannose in yeast and arabinose in plants.
